Glycine biosynthesis in Secundilactobacillus mixtipabuli

Class: Amino-acid biosynthesis. Proteins placed by automatic annotation (unreviewed entries).

Sub-pathway: glycine from L-serine
Step 1 of 1: glycine hydroxymethyltransferase (EC 2.1.2.1). Genes: glyA (IWT30_02326, A0A1Z5IF04)
  (6R)-5,10-methylene-5,6,7,8-tetrahydrofolate + glycine + H2O = (6S)-5,6,7,8-tetrahydrofolate + L-serine [RHEA:15481]
